Organism: Capsulimonas corticalis AX-7, genome GCF_003574315.2 (Other_Bacteria); 9 of 9 orthologous groups of one pathway present.

- LpxA, Acyl-[acyl carrier protein]--UDP-N-acetylglucosamine O-acyltransferase (COG1043; EC 2.3.1.129): D5261_RS25800 (WP_119319272.1, 263 aa)
- LpxC, UDP-3-O-acyl-N-acetylglucosamine deacetylase (COG0774; EC 3.5.1.108): D5261_RS25810 (WP_119319271.1, 281 aa)
- LpxD, UDP-3-O-[3-hydroxymyristoyl] glucosamine N-acyltransferase (COG1044; EC 2.3.1.191): D5261_RS25815 (WP_119319270.1, 342 aa)
- LpxB, Lipid A disaccharide synthetase (COG0763; EC 2.4.1.182): D5261_RS25795 (WP_119319273.1, 459 aa)
- LpxK, Tetraacyldisaccharide-1-P 4'-kinase (Lipid A 4'-kinase) (COG1663; EC 2.7.1.130): D5261_RS25775 (WP_119319277.1, 383 aa)
- KdsA, 3-deoxy-D-manno-octulosonic acid (KDO) 8-phosphate synthase (COG2877; EC 2.5.1.55): D5261_RS25725 (WP_119319286.1, 278 aa)
- KdsB, CMP-2-keto-3-deoxyoctulosonic acid synthetase (COG1212; EC 2.7.7.38): D5261_RS19095 (WP_119323223.1, 242 aa)
- KdtA, 3-deoxy-D-manno-octulosonic-acid transferase (COG1519; EC 2.4.99.12;EC 2.4.99.13): D5261_RS19090 (WP_119323224.1, 448 aa)
- LpxP, Palmitoleoyl-ACP: Kdo2-lipid-IV acyltransferase (COG1560; EC 2.3.1.242): D5261_RS25770 (WP_119319278.1, 317 aa)

Pathway or system: Lipid A biosynthesis.
